A KEGG organism pathway
Organism: Symmachiella dynata (Prokaryotes > Bacteria > Planctomycetota > Symmachiella)
Projected from a reference pathway through KEGG orthologs, so not all of it need apply to this organism.

Reaction sequence 1:
1. L-Aspartate => 4-Phospho-L-aspartate. ATP + L-Aspartate <=> ADP + 4-Phospho-L-aspartate (R00480, EC 2.7.2.4). Catalysed by aspartate kinase: lysC (Mal52_28620).
2. 4-Phospho-L-aspartate => L-Aspartate 4-semialdehyde. L-Aspartate 4-semialdehyde + Orthophosphate + NADP+ <=> 4-Phospho-L-aspartate + NADPH + H+ (R02291, EC 1.2.1.11). Catalysed by aspartate-semialdehyde dehydrogenase: asd2 (Mal52_17610).
3. L-Aspartate 4-semialdehyde => (2S,4S)-4-Hydroxy-2,3,4,5-tetrahydrodipicolinate. L-Aspartate 4-semialdehyde + Pyruvate <=> (2S,4S)-4-Hydroxy-2,3,4,5-tetrahydrodipicolinate + H2O (R10147, EC 4.3.3.7). Catalysed by 4-hydroxy-tetrahydrodipicolinate synthase: Mal52_41720, dapA_2 (Mal52_59800).
4. (2S,4S)-4-Hydroxy-2,3,4,5-tetrahydrodipicolinate => 2,3,4,5-Tetrahydrodipicolinate. 2,3,4,5-Tetrahydrodipicolinate + NAD+ + H2O <=> (2S,4S)-4-Hydroxy-2,3,4,5-tetrahydrodipicolinate + NADH + H+ (R04198, EC 1.17.1.8). Catalysed by 4-hydroxy-tetrahydrodipicolinate reductase: dapB (Mal52_55900). Alternatively: 2,3,4,5-Tetrahydrodipicolinate + NADP+ + H2O <=> (2S,4S)-4-Hydroxy-2,3,4,5-tetrahydrodipicolinate + NADPH + H+ (R04199, EC 1.17.1.8). Catalysed by 4-hydroxy-tetrahydrodipicolinate reductase: dapB.
5. 2,3,4,5-Tetrahydrodipicolinate <=> LL-2,6-Diaminoheptanedioate. LL-2,6-Diaminoheptanedioate + 2-Oxoglutarate <=> 2,3,4,5-Tetrahydrodipicolinate + L-Glutamate + H2O (R07613, EC 2.6.1.83). Catalysed by LL-diaminopimelate aminotransferase: dapL (Mal52_59330).
6. LL-2,6-Diaminoheptanedioate <=> meso-2,6-Diaminoheptanedioate (R02735, EC 5.1.1.7). Catalysed by diaminopimelate epimerase: dapF (Mal52_59260).
7. meso-2,6-Diaminoheptanedioate => L-Lysine. meso-2,6-Diaminoheptanedioate <=> L-Lysine + CO2 (R00451, EC 4.1.1.20). Catalysed by diaminopimelate decarboxylase: lysA_1 (Mal52_17600), lysA_2 (Mal52_41820), lysA_3 (Mal52_46530).

Reaction sequence 2 (genes listed for only part of it):
1. L-Aspartate => 4-Phospho-L-aspartate. Reaction R00480 (lysC), as in step 1 of reaction sequence 1.
2. 4-Phospho-L-aspartate => L-Aspartate 4-semialdehyde. Reaction R02291 (asd2), as in step 2 of reaction sequence 1.
3. L-Aspartate 4-semialdehyde => (2S,4S)-4-Hydroxy-2,3,4,5-tetrahydrodipicolinate. Reaction R10147 (Mal52_41720, dapA_2), as in step 3 of reaction sequence 1.
4. (2S,4S)-4-Hydroxy-2,3,4,5-tetrahydrodipicolinate => 2,3,4,5-Tetrahydrodipicolinate. Reaction R04198 (dapB), as in step 4 of reaction sequence 1. Alternatively: Reaction R04199 (dapB), as in step 4 of reaction sequence 1.
5. 2,3,4,5-Tetrahydrodipicolinate => N-Succinyl-2-L-amino-6-oxoheptanedioate. Reaction R04365. No gene is listed for this step.
6. N-Succinyl-2-L-amino-6-oxoheptanedioate <=> N-Succinyl-LL-2,6-diaminoheptanedioate. N-Succinyl-LL-2,6-diaminoheptanedioate + 2-Oxoglutarate <=> N-Succinyl-2-L-amino-6-oxoheptanedioate + L-Glutamate (R04475, EC 2.6.1.17). Catalysed by acetylornithine/N-succinyldiaminopimelate aminotransferase: argD (Mal52_36600).
7. N-Succinyl-LL-2,6-diaminoheptanedioate => LL-2,6-Diaminoheptanedioate. N-Succinyl-LL-2,6-diaminoheptanedioate + H2O <=> Succinate + LL-2,6-Diaminoheptanedioate (R02734, EC 3.5.1.18). Catalysed by succinyl-diaminopimelate desuccinylase: argE_1 (Mal52_08810), naaA (Mal52_38380).
8. LL-2,6-Diaminoheptanedioate <=> meso-2,6-Diaminoheptanedioate. Reaction R02735 (dapF), as in step 6 of reaction sequence 1.
9. meso-2,6-Diaminoheptanedioate => L-Lysine. Reaction R00451 (lysA_1, lysA_2, lysA_3), as in step 7 of reaction sequence 1.

Further reactions:
* 2-Oxoadipate <=> L-2-Aminoadipate. L-2-Aminoadipate + 2-Oxoglutarate <=> 2-Oxoadipate + L-Glutamate (R01939, EC 2.6.1.39). Catalysed by 2-aminoadipate transaminase: lysN (Mal52_15990).
* meso-2,6-Diaminoheptanedioate => UDP-N-acetylmuramoyl-L-alanyl-gamma-D-glutamyl-meso-2,6-diaminopimelate. ATP + UDP-N-acetylmuramoyl-L-alanyl-D-glutamate + meso-2,6-Diaminoheptanedioate <=> ADP + Orthophosphate + UDP-N-acetylmuramoyl-L-alanyl-gamma-D-glutamyl-meso-2,6-diaminopimelate (R02788, EC 6.3.2.13). Catalysed by UDP-N-acetylmuramoyl-L-alanyl-D-glutamate--2,6-diaminopimelate ligase: murE (Mal52_54690).
* UDP-N-acetylmuramoyl-L-alanyl-gamma-D-glutamyl-meso-2,6-diaminopimelate => UDP-N-acetylmuramoyl-L-alanyl-D-glutamyl-6-carboxy-L-lysyl-D-alanyl-D-alanine. ATP + UDP-N-acetylmuramoyl-L-alanyl-gamma-D-glutamyl-meso-2,6-diaminopimelate + D-Alanyl-D-alanine <=> ADP + Orthophosphate + UDP-N-acetylmuramoyl-L-alanyl-D-glutamyl-6-carboxy-L-lysyl-D-alanyl-D-alanine (R04617, EC 6.3.2.10). Catalysed by UDP-N-acetylmuramoyl-tripeptide--D-alanyl-D-alanine ligase: murF (Mal52_54680).
* L-Homoserine <=> L-Aspartate 4-semialdehyde. L-Homoserine + NAD+ <=> L-Aspartate 4-semialdehyde + NADH + H+ (R01773, EC 1.1.1.3). Catalysed by homoserine dehydrogenase: hom (Mal52_06680).
* L-Homoserine <=> L-Aspartate 4-semialdehyde. L-Homoserine + NADP+ <=> L-Aspartate 4-semialdehyde + NADPH + H+ (R01775, EC 1.1.1.3). Catalysed by homoserine dehydrogenase: hom.

The pathway described above: Lysine biosynthesis - Symmachiella dynata
KEGG pathway sdyn00300
Class: Metabolism > Amino acid metabolism

Modules complete in this genome:
* Lysine biosynthesis, DAP aminotransferase pathway, aspartate => lysine (M00527)
